7,8-dihydroneopterin triphosphate biosynthesis in Sphingomonas parva (ex Maeng et al. 2020)

Class: Cofactor biosynthesis. Proteins placed by automatic annotation (unreviewed entries).

Sub-pathway: 7,8-dihydroneopterin triphosphate from GTP
Step 1 of 1: GTP cyclohydrolase I (EC 3.5.4.16). Genes: folE (E2493_15255, A0A4Y8ZN50)
  GTP + H2O = 7,8-dihydroneopterin 3'-triphosphate + formate + H(+) [RHEA:17473]
